Organism: Methylobacterium variabile. Proteins placed by automatic annotation (unreviewed entries).

Sub-pathway: sulfite from sulfate
Step 1 of 3: sulfate adenylyltransferase (EC 2.7.7.4); adenylyl-sulfate kinase (EC 2.7.1.25). Genes: cysN (VQ02_18500, A0A0J6SM98)
  sulfate + ATP + H(+) = adenosine 5'-phosphosulfate + diphosphate [RHEA:18133]
  adenosine 5'-phosphosulfate + ATP = 3'-phosphoadenylyl sulfate + ADP + H(+) [RHEA:24152]
Step 2 of 3: adenylyl-sulfate kinase (EC 2.7.1.25). Genes: cysC (VQ02_14250, A0A0J6SUR6)
  adenosine 5'-phosphosulfate + ATP = 3'-phosphoadenylyl sulfate + ADP + H(+) [RHEA:24152]

Sub-pathway: hydrogen sulfide from sulfite (NADPH route)
Step 1 of 1: assimilatory sulfite reductase (NADPH) (EC 1.8.1.2). Genes: cysI (VQ02_14030, A0A0J6SUJ8)
  hydrogen sulfide + 3 NADP(+) + 3 H2O = sulfite + 3 NADPH + 4 H(+) [RHEA:13801]

Pathway: hydrogen sulfide biosynthesis (sulfur metabolism) in Methylobacterium variabile.
